Cofactor and Prosthetic Group Biosynthesis in Jatrophihabitans endophyticus DSM 45627
Subsystem of EMBL GEMs Jatrophihabitans endophyticus DSM 45627, a genome-scale metabolic model of Jatrophihabitans endophyticus DSM 45627. It holds 111 reactions and 101 genes.
The model file names no subsystems; reactions are grouped by the subsystem or pathway that their identifiers have in BiGG, VMH, KEGG or MetaCyc, so a group may be only a fragment of its pathway.

1. Acyl-carrier protein synthase, EC 2.7.8.7
   Apoprotein + CoA => Acyl carrier protein + H+ + Adenosine 3',5'-bisphosphate  (cytosol)
   Genes: WP_073387486.1 or WP_073391712.1

2. 4-amino-4-deoxychorismate synthase, EC 2.6.1.85
   Chorismate + L-Glutamine => 4-amino-4-deoxychorismate + L-Glutamate  (cytosol)

3. 4-aminobenzoate synthase, EC 4.1.3.38
   4-amino-4-deoxychorismate => 4-Aminobenzoate + H+ + Pyruvate  (cytosol)
   Genes: WP_073388813.1

4. Dihydropteroate synthase, EC 2.5.1.15
   4-Aminobenzoate + 6-hydroxymethyl-dihydropterin pyrophosphate => Dihydropteroate + Diphosphate  (cytosol)
   Genes: WP_073391931.1 or WP_073392496.1

5. Dihydrofolate synthase, EC 6.3.2.17
   ATP + Dihydropteroate + L-Glutamate => ADP + 7,8-Dihydrofolate + H+ + Phosphate  (cytosol)
   Genes: WP_084181630.1

6. Dihydrofolate reductase, EC 1.5.1.3
   7,8-Dihydrofolate + H+ + NADPH <=> NADP+ + 5,6,7,8-Tetrahydrofolate  (cytosol)

7. 1-deoxy-D-xylulose 5-phosphate synthase, EC 2.2.1.7
   Glyceraldehyde 3-phosphate + H+ + Pyruvate => CO2 + 1-deoxy-D-xylulose 5-phosphate  (cytosol)
   Genes: WP_073390764.1

8. 1-deoxy-D-xylulose reductoisomerase, EC 1.1.1.267
   1-deoxy-D-xylulose 5-phosphate + H+ + NADPH => 2-C-methyl-D-erythritol 4-phosphate + NADP+  (cytosol)
   Genes: WP_073390806.1

9. 2-C-methyl-D-erythritol 4-phosphate cytidylyltransferase, EC 2.7.7.60
   2-C-methyl-D-erythritol 4-phosphate + CTP + H+ => 4-(cytidine 5'-diphospho)-2-C-methyl-D-erythritol + Diphosphate  (cytosol)
   Genes: WP_073387791.1 or WP_073391683.1

10. 4-(cytidine 5'-diphospho)-2-C-methyl-D-erythritol kinase, EC 2.7.1.148
   4-(cytidine 5'-diphospho)-2-C-methyl-D-erythritol + ATP => 2-phospho-4-(cytidine 5'-diphospho)-2-C-methyl-D-erythritol + ADP + H+  (cytosol)
   Genes: WP_073392322.1

11. 2-C-methyl-D-erythritol 2,4-cyclodiphosphate synthase, EC 4.6.1.12
   2-phospho-4-(cytidine 5'-diphospho)-2-C-methyl-D-erythritol => 2-C-methyl-D-erythritol 2,4-cyclodiphosphate + CMP  (cytosol)
   Genes: WP_073391684.1

12. 2C-methyl-D-erythritol 2,4 cyclodiphosphate dehydratase
   2-C-methyl-D-erythritol 2,4-cyclodiphosphate + NADH => 1-hydroxy-2-methyl-2-(E)-butenyl 4-diphosphate + H2O + NAD+  (cytosol)
   Genes: WP_073390808.1 or WP_073392029.1

13. 1-hydroxy-2-methyl-2-(E)-butenyl 4-diphosphate reductase (dmpp), EC 1.17.1.2
   H+ + 1-hydroxy-2-methyl-2-(E)-butenyl 4-diphosphate + NADH => Dimethylallyl diphosphate + H2O + NAD+  (cytosol)
   Genes: WP_073385196.1 or WP_084181125.1

14. Dimethylallyltranstransferase, EC 2.5.1.1
   Dimethylallyl diphosphate + Isopentenyl diphosphate => Geranyl diphosphate + Diphosphate  (cytosol)
   Genes: WP_073387824.1 or WP_073390778.1

15. Geranyltranstransferase, EC 2.5.1.10
   Geranyl diphosphate + Isopentenyl diphosphate => Farnesyl diphosphate + Diphosphate  (cytosol)
   Genes: WP_073387824.1 or WP_073392052.1 or WP_084180977.1

16. Octaprenyl pyrophosphate synthase, EC 2.5.1.90
   Farnesyl diphosphate + 5 Isopentenyl diphosphate => All-trans-Octaprenyl diphosphate + 5 Diphosphate  (cytosol)
   Genes: WP_073387824.1

17. 1,4-dihydroxy-2-naphthoate octaprenyltransferase, EC 2.5.1.74
   1,4-Dihydroxy-2-naphthoate + H+ + All-trans-Octaprenyl diphosphate => 2-Demethylmenaquinol 8 + CO2 + Diphosphate  (cytosol)
   Genes: WP_073389712.1 or (WP_073391628.1 and WP_084181409.1)

18. S-adenosylmethione:2-demthylmenaquinole methyltransferase (menaquinone 8), EC 2.1.1.163
   2-Demethylmenaquinol 8 + S-Adenosyl-L-methionine => S-Adenosyl-L-homocysteine + H+ + Menaquinol 8  (cytosol)
   Genes: WP_073385823.1 or WP_084180605.1

19. 1-hydroxy-2-methyl-2-(E)-butenyl 4-diphosphate reductase (ipdp), EC 1.17.1.2
   H+ + 1-hydroxy-2-methyl-2-(E)-butenyl 4-diphosphate + NADH => H2O + Isopentenyl diphosphate + NAD+  (cytosol)
   Genes: WP_073385196.1 or WP_073392096.1 or WP_084181125.1

20. Pyridoxine 5'-phosphate synthase
   1-deoxy-D-xylulose 5-phosphate + NAD+ + O-Phospho-4-hydroxy-L-threonine => CO2 + H+ + 2 H2O + NADH + Pyridoxine 5'-phosphate + Phosphate  (cytosol)

21. Pyridoxine 5'-phosphate oxidase, EC 1.4.3.5
   O2 + Pyridoxine 5'-phosphate => Hydrogen peroxide + Pyridoxal 5'-phosphate  (cytosol)
   Genes: WP_073391753.1

22. D-alanine transaminase
   D-Alanine + Pyridoxal 5'-phosphate => Pyridoxamine 5'-phosphate + Pyruvate  (cytosol)
   Genes: WP_073392253.1

23. Pyridoxamine 5'-phosphate oxidase, EC 1.4.3.5
   H2O + O2 + Pyridoxamine 5'-phosphate => Hydrogen peroxide + Ammonium + Pyridoxal 5'-phosphate  (cytosol)
   Genes: WP_073391753.1

24. Alanine transaminase
   L-Alanine + Pyridoxal 5'-phosphate => Pyridoxamine 5'-phosphate + Pyruvate  (cytosol)
   Genes: WP_073392253.1

25. Thiazole phosphate synthesis
   ATP + L-Cysteine + 1-deoxy-D-xylulose 5-phosphate + L-Tyrosine => 4-Methyl-5-(2-phosphoethyl)-thiazole + L-Alanine + AMP + CO2 + H+ + H2O + Diphosphate + 4-Hydroxy-benzyl alcohol  (cytosol)
   Genes: WP_073384700.1 or WP_073384704.1

26. Thiamine-phosphate diphosphorylase, EC 2.5.1.3
   2-Methyl-4-amino-5-hydroxymethylpyrimidine diphosphate + 4-Methyl-5-(2-phosphoethyl)-thiazole + H+ => Diphosphate + Thiamin monophosphate  (cytosol)
   Genes: WP_084180958.1

27. Thiamine-phosphate kinase, EC 2.7.4.16
   ATP + Thiamin monophosphate => ADP + Thiamine diphosphate  (cytosol)
   Genes: WP_073392361.1 or WP_084180727.1

28. Thiamin pyrophosphatase, EC 3.6.1.15
   H2O + Thiamine diphosphate => H+ + Phosphate + Thiamin monophosphate  (cytosol)
   Genes: WP_084180837.1

29. Gamma-glutamylcysteine synthetase, EC 6.3.2.2
   ATP + L-Cysteine + L-Glutamate => ADP + Gamma-L-Glutamyl-L-cysteine + H+ + Phosphate  (cytosol)
   Genes: WP_073388223.1

30. Glutathione synthetase, EC 6.3.2.3
   ATP + Gamma-L-Glutamyl-L-cysteine + Glycine => ADP + Reduced glutathione + H+ + Phosphate  (cytosol)

31. Glutathione oxidoreductase, EC 1.8.1.7
   Oxidized glutathione + H+ + NADPH <=> 2 Reduced glutathione + NADP+  (cytosol)
   Genes: WP_073390912.1

32. Glutamyl-tRNA synthetase, EC 6.1.1.24
   ATP + L-Glutamate + TRNA (Glu) => AMP + L-Glutamyl-tRNA(Glu) + Diphosphate  (cytosol)
   Genes: WP_073385418.1

33. Glutamyl-tRNA reductase, EC 1.2.1.70
   L-Glutamyl-tRNA(Glu) + H+ + NADPH => L-Glutamate 1-semialdehyde + NADP+ + TRNA (Glu)  (cytosol)
   Genes: WP_073391614.1

34. Glutamate-1-semialdehyde aminotransferase, EC 5.4.3.8
   L-Glutamate 1-semialdehyde <=> 5-Amino-4-oxopentanoate  (cytosol)
   Genes: WP_073391617.1

35. Porphobilinogen synthase, EC 4.2.1.24
   2 5-Amino-4-oxopentanoate => H+ + 2 H2O + Porphobilinogen  (cytosol)
   Genes: WP_084181321.1

36. Hydroxymethylbilane synthase, EC 4.3.1.8
   H2O + 4 Porphobilinogen => Hydroxymethylbilane + 4 Ammonium  (cytosol)
   Genes: WP_073391615.1

37. Uroporphyrinogen-III synthase, EC 4.2.1.75
   Hydroxymethylbilane => H2O + Uroporphyrinogen III  (cytosol)
   Genes: WP_073391616.1 or WP_084181473.1

38. Uroporphyrinogen methyltransferase, EC 2.1.1.107
   2 S-Adenosyl-L-methionine + Uroporphyrinogen III => 2 S-Adenosyl-L-homocysteine + Dihydrosirohydrochlorin + H+  (cytosol)
   Genes: WP_084180979.1

39. Sirohydrochlorin dehydrogenase (NAD), EC 1.3.1.76
   Dihydrosirohydrochlorin + NAD+ => H+ + NADH + Sirohydrochlorin  (cytosol)
   Genes: WP_084180979.1

40. Sirohydrochlorin ferrochelatase, EC 4.99.1.4
   Fe2+ + Sirohydrochlorin => 3 H+ + Siroheme  (cytosol)
   Genes: WP_084180979.1

41. SHCHD3
   Dihydrosirohydrochlorin + NAD+ => H+ + NADH + Sirohydrochlorin 2  (cytosol)
   Genes: WP_084180979.1

42. Uroporphyrinogen decarboxylase (uroporphyrinogen III), EC 4.1.1.37
   4 H+ + Uroporphyrinogen III => 4 CO2 + Coproporphyrinogen III  (cytosol)
   Genes: WP_084181016.1

43. Coproporphyrinogen oxidase (O2 required), EC 1.3.3.3
   Coproporphyrinogen III + 2 H+ + O2 => 2 CO2 + 2 H2O + Protoporphyrinogen IX  (cytosol)
   Genes: WP_073389864.1

44. Protoporphyrinogen oxidase (aerobic), EC 1.3.3.4
   1.5 O2 + Protoporphyrinogen IX => 3 H2O + Protoporphyrin  (cytosol)
   Genes: WP_073386908.1 or WP_073390769.1

45. Ferrochelatase, EC 4.99.1.1
   Fe2+ + Protoporphyrin => 2 H+ + Protoheme  (cytosol)
   Genes: WP_073390981.1

46. O-Phospho-4-hydroxy-L-threonine:2-oxoglutarate aminotransferase, EC 2.6.1.52
   L-Glutamate + 2-Oxo-3-hydroxy-4-phosphobutanoate <=> 2-Oxoglutarate + O-Phospho-4-hydroxy-L-threonine  (cytosol)
   Genes: WP_073391748.1

47. 4-Hydroxy-L-threonine synthase, EC 4.2.3.1
   H2O + O-Phospho-4-hydroxy-L-threonine => 4-Hydroxy-L-threonine + Phosphate  (cytosol)
   Genes: WP_073385751.1

48. 4-Hydroxy-L-threonine kinase, EC 2.7.1
   4-Hydroxy-L-threonine + ATP => ADP + H+ + O-Phospho-4-hydroxy-L-threonine  (cytosol)

49. S-adenosylmethione:2-demethylmenaquinone methyltransferase
   2-Demethylmenaquinone 8 + S-Adenosyl-L-methionine => S-Adenosyl-L-homocysteine + H+ + Menaquinone 8  (cytosol)
   Genes: WP_073391271.1 or WP_084180605.1

50. Aspartate 1-decarboxylase, EC 4.1.1.15
   L-Aspartate + H+ => Beta-Alanine + CO2  (cytosol)
   Genes: WP_073392036.1

51. Pantothenate synthase, EC 6.3.2.1
   Beta-Alanine + ATP + (R)-Pantoate => AMP + H+ + (R)-Pantothenate + Diphosphate  (cytosol)
   Genes: WP_073391667.1

52. Pantothenate kinase, EC 2.7.1.33
   ATP + (R)-Pantothenate => D-4'-Phosphopantothenate + ADP + H+  (cytosol)
   Genes: WP_073391668.1

53. Phosphopantothenate-cysteine ligase, EC 6.3.2.5
   D-4'-Phosphopantothenate + CTP + L-Cysteine => N-((R)-4-Phosphopantothenoyl)-L-cysteine + CMP + H+ + Diphosphate  (cytosol)
   Genes: WP_073390663.1

54. Phosphopantothenoylcysteine decarboxylase, EC 4.1.1.36
   N-((R)-4-Phosphopantothenoyl)-L-cysteine + H+ => CO2 + Pantetheine 4'-phosphate  (cytosol)
   Genes: WP_073390663.1

55. Pantetheine-phosphate adenylyltransferase, EC 2.7.7.3
   ATP + H+ + Pantetheine 4'-phosphate => Dephospho-CoA + Diphosphate  (cytosol)
   Genes: WP_073385295.1

56. Dephospho-CoA kinase, EC 2.7.1.24
   ATP + Dephospho-CoA => ADP + CoA + H+  (cytosol)
   Genes: WP_073385194.1

57. L-aspartate oxidase, EC 1.5.99
   L-Aspartate + Fumarate => H+ + Iminoaspartate + Succinate  (cytosol)
   Genes: WP_084181417.1

58. Quinolinate synthase, EC 2.5.1.72
   Dihydroxyacetone phosphate + Iminoaspartate => 2 H2O + Phosphate + Quinolinate  (cytosol)
   Genes: WP_073390308.1

59. Nicotinate-nucleotide diphosphorylase (carboxylating), EC 2.4.2.19
   2 H+ + 5-Phospho-alpha-D-ribose 1-diphosphate + Quinolinate => CO2 + Nicotinate D-ribonucleotide + Diphosphate  (cytosol)
   Genes: WP_084181415.1

60. Biotin synthase, EC 2.8.1.6
   Dethiobiotin + 2 Sulfur <=> Biotin + Hydrogen sulfide  (cytosol)
   Genes: WP_073391754.1

61. Cobinamide adenyltransferase, EC 2.5.1.17
   ATP + Cobinamide + H+ <=> Adenosyl cobinamide + Inorganic triphosphate  (cytosol)
   Genes: WP_073391498.1

62. Cob(I)alamin adenosyltransferase, EC 2.5.1.17
   ATP + Cob(I)alamin + H+ <=> Adenosylcobalamin + Inorganic triphosphate  (cytosol)
   Genes: WP_073391498.1

63. Cobinamide adenyltransferase
   ATP + Cobinamide + H2O => Adenosyl cobinamide + Phosphate + Diphosphate  (cytosol)

64. Cob(I)alamin adenosyltransferase, EC 2.5.1.17
   ATP + Cob(I)alamin + H2O => Adenosylcobalamin + Phosphate + Diphosphate  (cytosol)

65. 3,4-Dihydroxy-2-butanone-4-phosphate synthase, EC 4.1.99.12
   D-Ribulose 5-phosphate => 3,4-dihydroxy-2-butanone 4-phosphate + Formate + H+  (cytosol)

66. Riboflavin synthase, EC 2.5.1.78
   4-(1-D-Ribitylamino)-5-aminouracil + 3,4-dihydroxy-2-butanone 4-phosphate => 6,7-Dimethyl-8-(1-D-ribityl)lumazine + 2 H2O + Phosphate  (cytosol)
   Genes: WP_073390673.1 and WP_073390675.1

67. Riboflavin synthase, EC 2.5.1.9
   2 6,7-Dimethyl-8-(1-D-ribityl)lumazine => 4-(1-D-Ribitylamino)-5-aminouracil + Riboflavin  (cytosol)
   Genes: WP_073390673.1 and WP_073390675.1

68. Riboflavin kinase, EC 2.7.1.26
   ATP + Riboflavin => ADP + FMN + H+  (cytosol)
   Genes: WP_073390823.1 or WP_084180705.1

69. FMN adenylyltransferase, EC 2.7.7.2
   ATP + FMN + H+ => FAD + Diphosphate  (cytosol)
   Genes: WP_073390823.1

70. FMN reductase, EC 1.5.1.42
   FMN + H+ + NADH => Reduced FMN + NAD+  (cytosol)
   Genes: WP_073388202.1 or WP_073390489.1 or WP_073390728.1

71. FMN reductase, EC 1.5.1.39
   FMN + H+ + NADPH => Reduced FMN + NADP+  (cytosol)
   Genes: WP_073388202.1 or WP_073390728.1

72. Erythrose 4-phosphate dehydrogenase, EC 1.2.1.72
   D-Erythrose 4-phosphate + H2O + NAD+ <=> 4-Phospho-D-erythronate + 2 H+ + NADH  (cytosol)

73. Erythronate 4-phosphate (4per) dehydrogenase, EC 1.1.1.290
   4-Phospho-D-erythronate + NAD+ <=> H+ + NADH + 2-Oxo-3-hydroxy-4-phosphobutanoate  (cytosol)

74. GDP diphosphokinase, EC 2.7.6.5
   ATP + GDP => AMP + H+ + Guanosine 3',5'-bis(diphosphate)  (cytosol)

75. Guanosine-3',5'-bis(diphosphate) 3'-diphosphatase, EC 3.1.7.2
   H2O + Guanosine 3',5'-bis(diphosphate) => GDP + Diphosphate  (cytosol)
   Genes: WP_084181609.1

76. GTP cyclohydrolase I, EC 3.5.4.16
   GTP + H2O => 2-Amino-4-hydroxy-6-(erythro-1,2,3-trihydroxypropyl)dihydropteridine triphosphate + Formate + H+  (cytosol)
   Genes: WP_073391652.1

77. Dihydroneopterin triphosphate pyrophosphatase, EC 3.6.1.67
   2-Amino-4-hydroxy-6-(erythro-1,2,3-trihydroxypropyl)dihydropteridine triphosphate + H2O => Dihydroneopterin monophosphate + H+ + Diphosphate  (cytosol)
   Genes: WP_073390873.1 or WP_073391251.1

78. Dihydroneopterin monophosphate dephosphorylase, EC 3.6.1.-
   Dihydroneopterin monophosphate + H2O => Dihydroneopterin + Phosphate  (cytosol)
   Genes: WP_073390740.1 or WP_073391251.1 or WP_084181086.1

79. Dihydroneopterin aldolase reversible, EC 4.1.2.25
   Dihydroneopterin <=> 6-hydroxymethyl dihydropterin + Glycolaldehyde  (cytosol)
   Genes: WP_073391653.1

80. 6-hydroxymethyl-dihydropterin pyrophosphokinase, EC 2.7.6.3
   6-hydroxymethyl dihydropterin + ATP => 6-hydroxymethyl-dihydropterin pyrophosphate + AMP + H+  (cytosol)

81. GTP cyclohydrolase II (25drapp), EC 3.5.4.25
   GTP + 3 H2O => 2,5-Diamino-6-(ribosylamino)-4-(3H)-pyrimidinone 5'-phosphate + Formate + 2 H+ + Diphosphate  (cytosol)

82. Diaminohydroxyphosphoribosylaminopryrimidine deaminase (25drapp), EC 3.5.4.26
   2,5-Diamino-6-(ribosylamino)-4-(3H)-pyrimidinone 5'-phosphate + H+ + H2O => 5-Amino-6-(5'-phosphoribosylamino)uracil + Ammonium  (cytosol)
   Genes: WP_073391134.1

83. 5-amino-6-(5-phosphoribosylamino)uracil reductase, EC 1.1.1.193
   5-Amino-6-(5'-phosphoribosylamino)uracil + H+ + NADPH => 5-Amino-6-(5'-phosphoribitylamino)uracil + NADP+  (cytosol)
   Genes: WP_073384747.1

84. Pyrimidine phosphatase, EC 3.1.3.-
   5-Amino-6-(5'-phosphoribitylamino)uracil + H2O => 4-(1-D-Ribitylamino)-5-aminouracil + Phosphate  (cytosol)

85. GTP diphosphokinase, EC 2.7.6.5
   ATP + GTP => AMP + Guanosine 3'-diphosphate 5'-triphosphate + H+  (cytosol)
   Genes: WP_084180991.1

86. Guanosine 3'-diphosphate 5'-triphosphate 3'-diphosphatase, EC 3.1.7.2
   Guanosine 3'-diphosphate 5'-triphosphate + H2O => GTP + Diphosphate  (cytosol)
   Genes: WP_084181609.1

87. Hydroxymethylpyrimidine kinase (ATP), EC 2.7.1.49
   4-Amino-5-hydroxymethyl-2-methylpyrimidine + ATP => 4-Amino-2-methyl-5-phosphomethylpyrimidine + ADP + H+  (cytosol)
   Genes: WP_073384685.1

88. Phosphomethylpyrimidine kinase, EC 2.7.4.7
   4-Amino-2-methyl-5-phosphomethylpyrimidine + ATP => 2-Methyl-4-amino-5-hydroxymethylpyrimidine diphosphate + ADP  (cytosol)
   Genes: WP_073384685.1

89. 2-Methyl-4-amino-5-hydroxymethylpyrimidine diphosphatase
   2-Methyl-4-amino-5-hydroxymethylpyrimidine diphosphate + H2O => 4-Amino-2-methyl-5-phosphomethylpyrimidine + H+ + Phosphate  (cytosol)
   Genes: WP_084180837.1

90. Isochorismate synthase, EC 5.4.4.2
   Chorismate <=> Isochorismate  (cytosol)

91. Isochorismatase, EC 3.3.2.1
   H2O + Isochorismate => 2,3-Dihydro-2,3-dihydroxybenzoate + Pyruvate  (cytosol)

92. 2,3-dihydro-2,3-dihydroxybenzoate dehydrogenase, EC 1.3.1.28
   2,3-Dihydro-2,3-dihydroxybenzoate + NAD+ <=> 2,3-Dihydroxybenzoate + H+ + NADH  (cytosol)
   Genes: WP_073389303.1

93. 2,3-dihydroxybenzoate adenylate synthase, EC 2.7.7.58
   2,3-Dihydroxybenzoate + ATP + H+ => (2,3-Dihydroxybenzoyl)adenylate + Diphosphate  (cytosol)

94. Enterochelin synthase
   3 (2,3-Dihydroxybenzoyl)adenylate + 3 L-seryl-AMP => 6 AMP + Enterochelin + 9 H+  (cytosol)
   Genes: WP_073386754.1 or WP_073387011.1

95. 2,3-dihydroxybenzoate adenylate synthase, EC 2.7.7.58
   2,3-Dihydroxybenzoate + ATP => (2,3-Dihydroxybenzoyl)adenylate + Diphosphate  (cytosol)

96. 3-methyl-2-oxobutanoate hydroxymethyltransferase, EC 2.1.2.11
   3-Methyl-2-oxobutanoate + H2O + 5,10-Methylenetetrahydrofolate => 2-Dehydropantoate + 5,6,7,8-Tetrahydrofolate  (cytosol)
   Genes: WP_073390194.1

97. 2-dehydropantoate 2-reductase, EC 1.1.1.169
   2-Dehydropantoate + H+ + NADPH => NADP+ + (R)-Pantoate  (cytosol)
   Genes: WP_073385456.1

98. NAD diphosphatase, EC 3.6.1.9
   H2O + NAD+ => AMP + 2 H+ + NMN  (cytosol)
   Genes: WP_073385499.1 or WP_073386473.1

99. NMN nucleosidase, EC 3.2.2.14
   H2O + NMN => H+ + Nicotinamide + Alpha-D-Ribose 5-phosphate  (cytosol)

100. Nicotinamidase, EC 3.5.1.19
   H2O + Nicotinamide => Nicotinate + Ammonium  (cytosol)
   Genes: WP_073391316.1

101. NAD kinase, EC 2.7.1.23
   ATP + NAD+ => ADP + H+ + NADP+  (cytosol)
   Genes: WP_073390868.1

102. Ribosylnicotinamide kinase, EC 2.7.1.22
   ATP + N Ribosylnicotinamide C11H15N2O5 => ADP + H+ + NMN  (cytosol)
   Genes: WP_073392250.1

103. (L-seryl)adenylate synthase
   ATP + H+ + L-Serine <=> Diphosphate + L-seryl-AMP  (cytosol)
   Genes: WP_073385085.1 or WP_084180593.1 or WP_084180595.1

104. O-succinylbenzoate-CoA synthase, EC 4.2.1.113
   2-Succinyl-6-hydroxy-2,4-cyclohexadiene-1-carboxylate => H2O + O-Succinylbenzoate  (cytosol)
   Genes: WP_073385878.1

105. O-succinylbenzoate-CoA ligase, EC 6.2.1.26
   ATP + CoA + O-Succinylbenzoate => AMP + Diphosphate + O-Succinylbenzoyl-CoA  (cytosol)
   Genes: WP_073388895.1 or WP_073391380.1 or WP_073392303.1

106. Naphthoate synthase, EC 4.1.3.36
   O-Succinylbenzoyl-CoA => CoA + 1,4-Dihydroxy-2-naphthoate  (cytosol)

107. 5'-deoxyadenosine nuclosidase
   5'-Deoxyadenosine + H2O => 5'-deoxyribose + Adenine  (cytosol)

108. Biotin synthase
   [2Fe-2S] iron-sulfur cluster + S-Adenosyl-L-methionine + Dethiobiotin => [2Fe-1S] desulfurated iron-sulfur cluster + Biotin + 5'-Deoxyadenosine + H+ + L-Methionine  (cytosol)

109. ISC [2Fe-2S] regeneration
   [2Fe-1S] desulfurated iron-sulfur cluster + IscS with bound sulfur + IscU scaffold protein => 4 H+ + IscS sulfur acceptor protein + IscU with bound [2Fe-2S] cluster  (cytosol)

110. ISC Cysteine desulfuration
   L-Cysteine + IscS sulfur acceptor protein => L-Alanine + IscS with bound sulfur  (cytosol)
   Genes: WP_073385507.1

111. ISC [2Fe-2S] Transfer
   4 H+ + IscU with bound [2Fe-2S] cluster => [2Fe-2S] iron-sulfur cluster + IscU scaffold protein  (cytosol)
   Genes: WP_073390313.1 and WP_073391194.1